Protein biosynthesis > organelle machinery > translation elongation > elongation factor (EF-Tu)
Oryza sativa ssp. japonica, MapMan bin assignment (PLAZA 5.0)

Identifier: 17.7.4.1
Parent bin: Protein biosynthesis > organelle machinery > translation elongation

Genes assigned to this bin (2):
- LOC9270837 (elongation factor Tu, chloroplastic)
- LOC4334800 (elongation factor Tu, mitochondrial)
